Non-phosphorylated Entner-Doudoroff pathway in Labrys KNU-23

Genome GCF_008330945.1 (Alphaproteobacteria); 10 of 11 orthologous groups present.

- Gdh, Glucose 1-dehydrogenase (COG1063; EC 1.1.1.47): FZC33_RS01040 (WP_149249167.1, 338 aa), FZC33_RS02845 (WP_149249473.1, 344 aa), FZC33_RS02955 (WP_149249493.1, 331 aa), FZC33_RS05390 (WP_246683473.1, 333 aa), FZC33_RS05705 (WP_149249991.1, 342 aa), FZC33_RS06740 (WP_149250176.1, 358 aa), FZC33_RS08930 (WP_149250543.1, 338 aa), FZC33_RS14950 (WP_149251776.1, 339 aa), FZC33_RS16580 (WP_149252059.1, 338 aa), FZC33_RS19720 (WP_149252618.1, 357 aa), FZC33_RS25320 (WP_210249997.1, 355 aa), FZC33_RS30190 (WP_149254510.1, 343 aa), FZC33_RS30685 (WP_149254600.1, 336 aa), FZC33_RS30720 (WP_149254607.1, 345 aa)
- Gld, Glucose 1-dehydrogenase (COG2303; EC 1.1.5.9): FZC33_RS00900 (WP_149249143.1, 504 aa), FZC33_RS00905 (WP_149249144.1, 545 aa), FZC33_RS02855 (WP_149249475.1, 532 aa), FZC33_RS02925 (WP_149249489.1, 551 aa), FZC33_RS05875 (WP_149250025.1, 543 aa), FZC33_RS06995 (WP_149250222.1, 571 aa), FZC33_RS07135 (WP_246683488.1, 558 aa), FZC33_RS08670 (WP_149250499.1, 538 aa), FZC33_RS19060 (WP_149252502.1, 523 aa), FZC33_RS19955 (WP_149252660.1, 552 aa), FZC33_RS21280 (WP_149252891.1, 563 aa), FZC33_RS23470 (WP_149253290.1, 543 aa), FZC33_RS23570 (WP_149253309.1, 542 aa), FZC33_RS28085 (WP_149254130.1, 497 aa), FZC33_RS28095 (WP_149254132.1, 537 aa), FZC33_RS30170 (WP_149254506.1, 534 aa)
- Gnl, Gluconolactonase (COG3386; EC 3.1.1.17): FZC33_RS04165 (WP_149249714.1, 292 aa), FZC33_RS05665 (WP_149249984.1, 302 aa), FZC33_RS24555 (WP_149253489.1, 307 aa)
- GntK, Gluconate kinase (COG3265; EC 2.7.1.12): FZC33_RS14365 (WP_149251676.1, 172 aa)
- GntF, Gluconate kinase (COG1070; EC 2.7.1.12): FZC33_RS02760 (WP_149249456.1, 469 aa), FZC33_RS03400 (WP_149249576.1, 507 aa), FZC33_RS03430 (WP_149249582.1, 533 aa), FZC33_RS05715 (WP_187829356.1, 518 aa), FZC33_RS06950 (WP_149250213.1, 505 aa), FZC33_RS08510 (WP_149250470.1, 502 aa), FZC33_RS13255 (WP_149251477.1, 485 aa), FZC33_RS20285 (WP_149252717.1, 456 aa), FZC33_RS23135 (WP_149253226.1, 484 aa), FZC33_RS23475 (WP_149253291.1, 498 aa), FZC33_RS24140 (WP_149253414.1, 499 aa), FZC33_RS33005 (WP_149254988.1, 483 aa)
- Gad, Gluconate dehydratase (COG4948; EC 4.2.1.39): FZC33_RS04400 (WP_149249756.1, 425 aa), FZC33_RS05075 (WP_149249879.1, 374 aa), FZC33_RS05870 (WP_149250024.1, 382 aa), FZC33_RS06195 (WP_149250084.1, 368 aa), FZC33_RS07230 (WP_149250261.1, 392 aa), FZC33_RS07785 (WP_149250353.1, 379 aa), FZC33_RS08660 (WP_149250497.1, 367 aa), FZC33_RS19195 (WP_149252524.1, 369 aa), FZC33_RS22445 (WP_210249986.1, 394 aa), FZC33_RS23605 (WP_149253314.1, 406 aa), FZC33_RS26780 (WP_149253901.1, 392 aa), FZC33_RS27165 (WP_149253968.1, 370 aa), FZC33_RS32430 (WP_149254889.1, 393 aa), FZC33_RS32690 (WP_149254933.1, 327 aa)
- CutA, Glyceraldehyde dehydrogenase large chain (COG1529; EC 1.2.99.8): FZC33_RS07395 (WP_149250288.1, 793 aa), FZC33_RS09175 (WP_149250586.1, 723 aa), FZC33_RS12505 (WP_149251340.1, 754 aa), FZC33_RS26055 (WP_149253764.1, 729 aa), FZC33_RS27035 (WP_149253946.1, 914 aa), FZC33_RS32125 (WP_149254836.1, 789 aa), FZC33_RS32565 (WP_149254913.1, 771 aa)
- CutB, Glyceraldehyde dehydrogenase medium chain (COG1319; EC 1.2.99.8): FZC33_RS07390 (WP_149250287.1, 279 aa), FZC33_RS12510 (WP_149251341.1, 352 aa), FZC33_RS27040 (WP_210250002.1, 278 aa), FZC33_RS32120 (WP_149254835.1, 265 aa)
- CutC, Glyceraldehyde dehydrogenase small chain (COG2080; EC 1.2.99.8): FZC33_RS07385 (WP_149250286.1, 397 aa), FZC33_RS09170 (WP_149250585.1, 150 aa), FZC33_RS12515 (WP_149251342.1, 165 aa), FZC33_RS26060 (WP_149253765.1, 151 aa), FZC33_RS27035 (WP_149253946.1, 914 aa), FZC33_RS32130 (WP_149254837.1, 164 aa)
- GckA, Glycerate 2-kinase (COG2379; EC 2.7.1.165): FZC33_RS22190 (WP_149253058.1, 424 aa), FZC33_RS30100 (WP_149254493.1, 429 aa)
Not found in this genome: GarK (COG1929)
